Peptidoglycan biosynthesis in Kangiella profundi

Class: Cell wall biogenesis. Proteins placed by automatic annotation (unreviewed entries).

Member: D-alanine--D-alanine ligase (EC 6.3.2.4). Genes: ddl (CW740_03150, A0A2K9A6C7)
  2 D-alanine + ATP = D-alanyl-D-alanine + ADP + phosphate + H(+) [RHEA:11224]
Member: UDP-N-acetylmuramate dehydrogenase (EC 1.3.1.98). Genes: murB (CW740_01845, A0A2K9ACD6)
  UDP-N-acetyl-alpha-D-muramate + NADP(+) = UDP-N-acetyl-3-O-(1-carboxyvinyl)-alpha-D-glucosamine + NADPH + H(+) [RHEA:12248]
Member: glutamate racemase (EC 5.1.1.3). Genes: murI (CW740_00675, A0A2K9ABS9)
  L-glutamate = D-glutamate [RHEA:12813]
Member: UDP-N-acetylmuramoyl-L-alanine--D-glutamate ligase (EC 6.3.2.9). Genes: murD (CW740_03130, A0A2K9AD23)
  UDP-N-acetyl-alpha-D-muramoyl-L-alanine + D-glutamate + ATP = UDP-N-acetyl-alpha-D-muramoyl-L-alanyl-D-glutamate + ADP + phosphate + H(+) [RHEA:16429]
Member: UDP-N-acetylglucosamine 1-carboxyvinyltransferase (EC 2.5.1.7). Genes: murA (CW740_02975, A0A2K9ACZ4)
  phosphoenolpyruvate + UDP-N-acetyl-alpha-D-glucosamine = UDP-N-acetyl-3-O-(1-carboxyvinyl)-alpha-D-glucosamine + phosphate [RHEA:18681]
Member: UDP-N-acetylmuramate--L-alanine ligase (EC 6.3.2.8). Genes: murC (CW740_03145, A0A2K9AWK6)
  UDP-N-acetyl-alpha-D-muramate + L-alanine + ATP = UDP-N-acetyl-alpha-D-muramoyl-L-alanine + ADP + phosphate + H(+) [RHEA:23372]
Member: UDP-N-acetylmuramoyl-L-alanyl-D-glutamate--2,6-diaminopimelate ligase (EC 6.3.2.13). Genes: murE (CW740_03115, A0A2K9APE0)
  UDP-N-acetyl-alpha-D-muramoyl-L-alanyl-D-glutamate + meso-2,6-diaminopimelate + ATP = UDP-N-acetyl-alpha-D-muramoyl-L-alanyl-gamma-D-glutamyl-meso-2,6-diaminopimelate + ADP + phosphate + H(+) [RHEA:23676]
Member: peptidoglycan glycosyltransferase (EC 2.4.99.28). Genes: ftsW (CW740_03135, A0A2K9AA35), CW740_10485 (A0A2K9ADY5), mrdB (CW740_01390, A0A2K9AG86), mrcB (CW740_01605, A0A2K9AGC6)
  [GlcNAc-(1->4)-Mur2Ac(oyl-L-Ala-gamma-D-Glu-L-Lys-D-Ala-D-Ala)](n)-di-trans,octa-cis-undecaprenyl diphosphate + beta-D-GlcNAc-(1->4)-Mur2Ac(oyl-L-Ala-gamma-D-Glu-L-Lys-D-Ala-D-Ala)-di-trans,octa-cis-undecaprenyl diphosphate = [GlcNAc-(1->4)-Mur2Ac(oyl-L-Ala-gamma-D-Glu-L-Lys-D-Ala-D-Ala)](n+1)-di-trans,octa-cis-undecaprenyl diphosphate + di-trans,octa-cis-undecaprenyl diphosphate + H(+) [RHEA:23708]
Member: UDP-N-acetylmuramoyl-tripeptide--D-alanyl-D-alanine ligase (EC 6.3.2.10). Genes: murF (CW740_03120, A0A2K9AH49)
  D-alanyl-D-alanine + UDP-N-acetyl-alpha-D-muramoyl-L-alanyl-gamma-D-glutamyl-meso-2,6-diaminopimelate + ATP = UDP-N-acetyl-alpha-D-muramoyl-L-alanyl-gamma-D-glutamyl-meso-2,6-diaminopimeloyl-D-alanyl-D-alanine + ADP + phosphate + H(+) [RHEA:28374]
Member: phospho-N-acetylmuramoyl-pentapeptide-transferase (EC 2.7.8.13). Genes: mraY (CW740_03125, A0A2K9A341)
  UDP-N-acetyl-alpha-D-muramoyl-L-alanyl-gamma-D-glutamyl-meso-2,6-diaminopimeloyl-D-alanyl-D-alanine + di-trans,octa-cis-undecaprenyl phosphate = di-trans,octa-cis-undecaprenyl diphospho-N-acetyl-alpha-D-muramoyl-L-alanyl-D-glutamyl-meso-2,6-diaminopimeloyl-D-alanyl-D-alanine + UMP [RHEA:28386]
Member: undecaprenyldiphospho-muramoylpentapeptide beta-N-acetylglucosaminyltransferase (EC 2.4.1.227). Genes: murG (CW740_03140, A0A2K9B037)
  di-trans,octa-cis-undecaprenyl diphospho-N-acetyl-alpha-D-muramoyl-L-alanyl-D-glutamyl-meso-2,6-diaminopimeloyl-D-alanyl-D-alanine + UDP-N-acetyl-alpha-D-glucosamine = di-trans,octa-cis-undecaprenyl diphospho-[N-acetyl-alpha-D-glucosaminyl-(1->4)]-N-acetyl-alpha-D-muramoyl-L-alanyl-D-glutamyl-meso-2,6-diaminopimeloyl-D-alanyl-D-alanine + UDP + H(+) [RHEA:31227]
Other members. Genes: mviN (CW740_04520, A0A2K9AAV0), CW740_01405 (A0A2K9AF27), CW740_08415 (A0A2K9AFU4), ftsI (CW740_03110, A0A2K9AKW4), mrdA (CW740_01385, A0A2K9ANH0)
